Organism: Thellungiella parvula
Source: TparvulaCyc enzyme list, placed on PMN pathways by enzyme name (computationally predicted pathway/genome database)

Reactions in order:
1. L-aspartate + dioxygen => H+ + 2-iminosuccinate + hydrogen peroxide (EC 1.4.3.16)
   enzyme: L-aspartate oxidase, encoded by TP6G29280
2. 2-iminosuccinate + glycerone phosphate => quinolinate + 2 H2O + phosphate (EC 2.5.1.72)
   enzyme: quinolinate synthase, encoded by TP_UN0035_003, TP6G12320
3. 5-phospho-α-D-ribose 1-diphosphate + quinolinate + 2 H+ => β-nicotinate D-ribonucleotide + diphosphate + CO2 (EC 2.4.2.19)
   enzyme: quinolinate phosphoribosyltransferase (decarboxylating), encoded by TP4G01900, TP2G12800, TP_UN0042_005
4. β-nicotinate D-ribonucleotide + ATP + H+ => nicotinate adenine dinucleotide + diphosphate (EC 2.7.7.18)
   enzyme: nicotinate-mononucleotide adenylyltransferase, encoded by TP6G17690
5. ammonium + ATP + nicotinate adenine dinucleotide => H+ + AMP + diphosphate + NAD+ (EC 6.3.1.5)
   no enzyme is linked to this step in the database
6. ATP + nicotinate adenine dinucleotide + L-glutamine + H2O => H+ + L-glutamate + AMP + diphosphate + NAD+ (EC 6.3.5.1)
   enzyme: NAD+ synthetase, glutamine dependent, encoded by TP1G40750
   follows step 4

Genes (8): TP6G29280, TP_UN0035_003, TP6G12320, TP4G01900, TP2G12800, TP_UN0042_005, TP6G17690, TP1G40750

The pathway described above is: NAD de novo biosynthesis I (from aspartate)

Identifier: PYRIDNUCSYN-PWY
Synonyms: nicotinamide adenine dinucleotide biosynthesis
Pathway class: NAD Biosynthesis
Evidence in the reference record: experimental

Summary (from the reference record of this pathway):
General background Nicotinamide adenine dinucleotide (NAD) and its phosphorylated derivative, nicotinamide adenine dinucleotide phosphate (NADP) are two of the most important coenzymes in redox reactions in the cell. Generally, NAD is involved in catabolic reactions, while NADP is involved in anabolic reactions. Because of the positive charge on the nitrogen atom in the nicotinamide ring, the oxidized forms of these compounds are often depicted as NAD+ and NADP+, respectively. Most oxidation reactions in cells are accomplished by the removal of hydrogen atoms. In reactions where NAD or NADP participate, two hydrogen atoms are typically removed from the substrate. During the reduction of NAD+ (or NADP+) the molecule acquires two electrons and one proton, while the second proton is released into the medium. Thus a typical reaction involving NAD is in the form: NAD+ + 2H -> NADH + H+ Additional roles for NAD in the cell have been suggested, including involvement in transcriptional regulation, longevity, and age-associated diseases. In yeast, it has been shown that NAD affects longevity and transcriptional silencing through the regulation of the Sir2p family of NAD-dependent deacetylases [PMID 12648681, 14724176]. NAD is synthesized via two major pathway families in both prokaryotic and eukaryotic systems; the de novo pathway, and the salvage pathway. About this pathway As a general rule, most prokaryotes utilize the aspartate de novo pathway, in which the nicotinate moiety of NAD is synthesized from aspartate [PMID 11153263], while in eukaryotes, the de novo pathway starts with tryptophan [PMID 12062417] (NAD de novo biosynthesis II (from tryptophan)). The first attempt to elucidate a procaryotic pathway to NAD was reported by Ortega and Brown in 1960 [PMID 13731310]. They implicated (incorrectly) glycerol and a dicarboxylic acid as precursors in the synthesis of the pyridine ring of NAD in E. coli. Subsequent work by Chandler et al. [PMID 4321550] established that L-aspartate is the dicarboxylic acid precursor. Suzuki et al., in 1973, established that the three carbon precursor is dihydroxyacetone phosphate (DHAP) and not glycerol [PMID 4351074]. In addition, Andreoli et al demonstrated that quinolinate was a key intermediate in this pathway [PMID 14013029]. Eventually it became clear that quinolinate is indeed a precursor, not only in this pathway, but in all known NAD biosynthetic pathways. In plants: In plants current evidence strongly supports the NAD biosynthetic route from L-aspartate. However, the finding of gene homologs encoding enzymes of the early steps in the kynurenine pathway (NAD de novo biosynthesis II (from tryptophan) in the genome sequence of rice (Oryza sativa) does not rule out this pathway in monocotyledones and remains to be further investigated [PMID 16698895] [PMID 14977569]. The genome of the dicotyledonous plant Arabidopsis thaliana contains homologs to all genes that encode enzymatic steps in the corresponding bacterial pathway (this pathway). Many of those homologous sequences are found in cDNA databases [PMID 14593172] which indicates their transcription and functional role as protein encoding genes. The first reaction is the conversion of L-aspartate to iminoaspartate catalyzed by the L-aspartate oxidase (AO). This enzyme has been partially purified from cotton [PMID 6338879]. The cDNA has also been isolated from Arabidopsis thaliana and its molecular function confirmed through functional complementation of L-aspartate oxidase deficient E. coli mutants (nadB-) [PMID 16698895]. It should be pointed out that the catalyzed reaction differs from the enzyme of the same name, assigned to EC 1.4.3.16, which deaminates L-aspartate forming oxaloacetate and NH3. Comparable to the L-aspartate oxidase of Arabidopsis thaliana the quinolinate synthase (QS) of this plant has been identified using a genomic approach. It could be demonstrated that the recombinant protein complemented quinolinate synthase deficient E. coli mutants (nadA-) as well as the embryo-lethal phenotype of the homozygous allele in Arabidopsis [PMID 16698895]. The third reaction in the early steps of NAD biosynthesis from L-aspartate is catalyzed by quinolinate phosphoribosyltransferase (QPRtase) which has been isolated and characterized from different plants [PMID 4422841] [PMID 11198422] [PMID 16698895]. The enzyme catalyzes the formation of nicotinate mononucleotide (NaMN) the first intermediate that is also a component of the NAD recycling cycle [PMID 16714307]. The activity of the last two enzymes of the pathway, nicotinic-acid mononucleotide adenylyltransferase (NaMN-AT) and NAD synthase (NAD-S) has been determined in tobacco. For Arabidopsis thaliana those enzymes have been shown to exist as homologs in the genome, each of them encoded by a single gene [PMID 16698895] [PMID 14977569] but their biochemical function remains to be confirmed.
